A KEGG organism pathway
Organism: Moraxella catarrhalis 25239 (Prokaryotes > Bacteria > other Gammaproteobacteria > Moraxella)
Projected from a reference pathway through KEGG orthologs, so not all of it need apply to this organism.

[Reaction sequence 1]
Step 1: Pyruvate => (S)-2-Acetolactate. (S)-2-Acetolactate + CO2 <=> 2 Pyruvate (R00226, EC 2.2.1.6). Catalysed by acetolactate synthase I/II/III large subunit: ilvI (MC25239_01480); acetolactate synthase I/III small subunit: ilvH (MC25239_01479).
Step 2: (S)-2-Acetolactate <=> 3-Hydroxy-3-methyl-2-oxobutanoic acid (R05071, EC 1.1.1.86). Catalysed by ketol-acid reductoisomerase: ilvC (MC25239_01478).
Step 3: 3-Hydroxy-3-methyl-2-oxobutanoic acid <=> (R)-2,3-Dihydroxy-3-methylbutanoate. (R)-2,3-Dihydroxy-3-methylbutanoate + NADP+ <=> 3-Hydroxy-3-methyl-2-oxobutanoic acid + NADPH + H+ (R04440, EC 1.1.1.86). Catalysed by ketol-acid reductoisomerase: ilvC.
- Alternative to steps 2-3: (S)-2-Acetolactate => (R)-2,3-Dihydroxy-3-methylbutanoate. (R)-2,3-Dihydroxy-3-methylbutanoate + NADP+ <=> (S)-2-Acetolactate + NADPH + H+ (R04439, EC 1.1.1.86). Catalysed by ketol-acid reductoisomerase: ilvC.
Step 4: (R)-2,3-Dihydroxy-3-methylbutanoate => 3-Methyl-2-oxobutanoic acid. (R)-2,3-Dihydroxy-3-methylbutanoate <=> 3-Methyl-2-oxobutanoic acid + H2O (R04441, EC 4.2.1.9). Catalysed by dihydroxy-acid dehydratase: ilvD (MC25239_00481).
Step 5: 3-Methyl-2-oxobutanoic acid => L-Valine. L-Valine + 2-Oxoglutarate <=> 3-Methyl-2-oxobutanoic acid + L-Glutamate (R01214, EC 2.6.1.42). Catalysed by branched-chain amino acid aminotransferase: ilvE (MC25239_01112).
Step 6: New starting compound: 2-Oxobutanoate => (S)-2-Aceto-2-hydroxybutanoate. Pyruvate + 2-Oxobutanoate <=> (S)-2-Aceto-2-hydroxybutanoate + CO2 (R08648, EC 2.2.1.6). Catalysed by acetolactate synthase I/II/III large subunit: ilvI; acetolactate synthase I/III small subunit: ilvH.
Step 7: (S)-2-Aceto-2-hydroxybutanoate <=> (R)-3-Hydroxy-3-methyl-2-oxopentanoate (R05069, EC 1.1.1.86). Catalysed by ketol-acid reductoisomerase: ilvC.
Step 8: (R)-3-Hydroxy-3-methyl-2-oxopentanoate <=> (R)-2,3-Dihydroxy-3-methylpentanoate. (R)-2,3-Dihydroxy-3-methylpentanoate + NADP+ <=> (R)-3-Hydroxy-3-methyl-2-oxopentanoate + NADPH + H+ (R05068, EC 1.1.1.86). Catalysed by ketol-acid reductoisomerase: ilvC.
Step 9: (R)-2,3-Dihydroxy-3-methylpentanoate => (S)-3-Methyl-2-oxopentanoic acid. (R)-2,3-Dihydroxy-3-methylpentanoate <=> (S)-3-Methyl-2-oxopentanoic acid + H2O (R05070, EC 4.2.1.9). Catalysed by dihydroxy-acid dehydratase: ilvD.
Step 10: (S)-3-Methyl-2-oxopentanoic acid => L-Isoleucine. L-Isoleucine + 2-Oxoglutarate <=> (S)-3-Methyl-2-oxopentanoic acid + L-Glutamate (R02199, EC 2.6.1.42). Catalysed by branched-chain amino acid aminotransferase: ilvE.

[Reaction sequence 2]
Step 1: 3-Methyl-2-oxobutanoic acid + Acetyl-CoA => alpha-Isopropylmalate. alpha-Isopropylmalate + CoA <=> Acetyl-CoA + 3-Methyl-2-oxobutanoic acid + H2O (R01213, EC 2.3.3.13). Catalysed by 2-isopropylmalate synthase: leuA (MC25239_01170).
Step 2: alpha-Isopropylmalate <=> (2R,3S)-3-Isopropylmalate. alpha-Isopropylmalate <=> 2-Isopropylmaleate + H2O (R03968, EC 4.2.1.33). Catalysed by 3-isopropylmalate/(R)-2-methylmalate dehydratase large subunit: leuC (MC25239_01014); 3-isopropylmalate/(R)-2-methylmalate dehydratase small subunit: leuD1 (MC25239_01013). Then: (2R,3S)-3-Isopropylmalate <=> 2-Isopropylmaleate + H2O (R04001, EC 4.2.1.33). Catalysed by 3-isopropylmalate/(R)-2-methylmalate dehydratase large subunit: leuC; 3-isopropylmalate/(R)-2-methylmalate dehydratase small subunit: leuD1.
Step 3: (2R,3S)-3-Isopropylmalate => 4-Methyl-2-oxopentanoate. (2R,3S)-3-Isopropylmalate + NAD+ <=> (2S)-2-Isopropyl-3-oxosuccinate + NADH + H+ (R04426, EC 1.1.1.85). Catalysed by 3-isopropylmalate dehydrogenase: leuB (MC25239_01011). Then: 4-Methyl-2-oxopentanoate + CO2 <=> (2S)-2-Isopropyl-3-oxosuccinate (R01652). Non-enzymatic.

[Reaction sequence 3 (genes listed for only part of it)]
Step 1: Pyruvate => (R)-2-Methylmalate. Reaction R07399. No gene is listed for this step.
Step 2: (R)-2-Methylmalate => 2-Methylmaleate. (R)-2-Methylmalate <=> 2-Methylmaleate + H2O (R03896, EC 4.2.1.35). Catalysed by 3-isopropylmalate/(R)-2-methylmalate dehydratase large subunit: leuC; 3-isopropylmalate/(R)-2-methylmalate dehydratase small subunit: leuD1.
Step 3: 2-Methylmaleate => D-erythro-3-Methylmalate. 2-Methylmaleate + H2O <=> D-erythro-3-Methylmalate (R03898, EC 4.2.1.35). Catalysed by 3-isopropylmalate/(R)-2-methylmalate dehydratase large subunit: leuC; 3-isopropylmalate/(R)-2-methylmalate dehydratase small subunit: leuD1.
Step 4: D-erythro-3-Methylmalate => 2-Oxobutanoate. 2-Oxobutanoate + CO2 + NADH + H+ <=> D-erythro-3-Methylmalate + NAD+ (R00994, EC 1.1.1.85). Catalysed by 3-isopropylmalate dehydrogenase: leuB.

[Further reactions]
- L-Threonine => 2-Oxobutanoate. L-Threonine <=> 2-Oxobutanoate + Ammonia (R00996, EC 4.3.1.19). Catalysed by threonine dehydratase: ilvA (MC25239_00708).
- 3-Methyl-2-oxobutanoic acid <=> L-Valine. L-Valine + Pyruvate <=> 3-Methyl-2-oxobutanoic acid + L-Alanine (R01215, EC 2.6.1.66). Catalysed by alanine-synthesizing transaminase: aspC (MC25239_01104).
- L-Leucine <=> 4-Methyl-2-oxopentanoate. L-Leucine + 2-Oxoglutarate <=> 4-Methyl-2-oxopentanoate + L-Glutamate (R01090, EC 2.6.1.42). Catalysed by branched-chain amino acid aminotransferase: ilvE.

This pathway is Valine, leucine and isoleucine biosynthesis - Moraxella catarrhalis 25239.
KEGG pathway mcat00290
Class: Metabolism > Amino acid metabolism

[Modules complete in this genome]
- Valine/isoleucine biosynthesis, pyruvate => valine / 2-oxobutanoate => isoleucine (M00019)
- Isoleucine biosynthesis, threonine => 2-oxobutanoate => isoleucine (M00570)
- Leucine biosynthesis, 2-oxoisovalerate => 2-oxoisocaproate (M00432)
